Chromatin organisation > post-translational histone modification > histone arginine methylation > histone methylase (PRMT4)
Helianthus annuus, MapMan bin assignment (PLAZA 5.0)

Identifier: 12.3.4.2
Parent bin: Chromatin organisation > post-translational histone modification > histone arginine methylation

Genes assigned to this bin (2):
- HanXRQChr03g0080961
- HanXRQChr13g0411281
